Organism: Altererythrobacter ishigakiensis. Proteins placed by automatic annotation (unreviewed entries).

Sub-pathway: sulfite from sulfate
Step 1 of 3: sulfate adenylyltransferase (EC 2.7.7.4); adenylyl-sulfate kinase (EC 2.7.1.25). Genes: cysN (JN10_0135, A0A562USC5)
  sulfate + ATP + H(+) = adenosine 5'-phosphosulfate + diphosphate [RHEA:18133]
  adenosine 5'-phosphosulfate + ATP = 3'-phosphoadenylyl sulfate + ADP + H(+) [RHEA:24152]

Pathway: hydrogen sulfide biosynthesis (sulfur metabolism) in Altererythrobacter ishigakiensis.
